MapMan bin: Protein homeostasis > ubiquitin-proteasome system > N-degron pathways > Arg/N-degron pathway > N-terminal modification > arginyl-tRNA-protein transferase (ATE)
Species: Trifolium pratense
Database: MapMan bin assignment (PLAZA 5.0)
Identifier: 19.2.1.2.1.2
Parent bin: Protein homeostasis > ubiquitin-proteasome system > N-degron pathways > Arg/N-degron pathway > N-terminal modification

Genes assigned to this bin (1):
- TPR.G2507
